A KEGG organism pathway
Organism: Blautia obeum (Prokaryotes > Bacteria > Clostridia > Blautia)
Projected from a reference pathway through KEGG orthologs, so not all of it need apply to this organism.

[Reactions]
* (S)-Methylmalonyl-CoA <=> (R)-Methylmalonyl-CoA. (R)-Methylmalonyl-CoA <=> (S)-Methylmalonyl-CoA (R02765, EC 5.1.99.1). Catalysed by methylmalonyl-CoA/ethylmalonyl-CoA epimerase: CK5_34030.
* Oxaloacetate + Propanoyl-CoA <=> 2-Methylcitrate. 2-Methylcitrate + CoA <=> Propanoyl-CoA + Oxaloacetate + H2O (R00931, EC 2.3.3.5). Catalysed by 2-methylcitrate synthase: CK5_18980, CK5_23290.
* Propanoyl phosphate <=> Propanoyl-CoA. Propanoyl-CoA + Orthophosphate <=> Propanoyl phosphate + CoA (R00921, EC 2.3.1.8). Catalysed by phosphate acetyltransferase: CK5_24860.
* 2-Oxobutanoate <=> Propanoyl-CoA. 2-Oxobutanoate + CoA <=> Propanoyl-CoA + Formate (R06987, EC 2.3.1.54). Catalysed by formate C-acetyltransferase: CK5_36590.
* Propanoate <=> Propanoyl-CoA. Acetyl-CoA + Propanoate <=> Acetate + Propanoyl-CoA (R00928, EC 2.8.3.1). Catalysed by propionate CoA-transferase: CK5_21710, CK5_33950, CK5_34220.
* Propanoate <=> Propanoyl phosphate. ATP + Propanoate <=> ADP + Propanoyl phosphate (R01353, EC 2.7.2.1). Catalysed by acetate kinase: CK5_24870.
* Acetyl-CoA => Malonyl-CoA. ATP + Acetyl-CoA + HCO3- <=> ADP + Orthophosphate + Malonyl-CoA (R00742, EC 6.4.1.2). Catalysed by acetyl-CoA carboxylase, biotin carboxylase subunit: CK5_00770; acetyl-CoA carboxylase biotin carboxyl carrier protein: CK5_00750.
* 2-Hydroxybutanoic acid <=> 2-Oxobutanoate. 2-Hydroxybutanoic acid + NAD+ <=> 2-Oxobutanoate + NADH + H+ (R01000, EC 1.1.1.27). Catalysed by L-lactate dehydrogenase: CK5_07930.
* Glycerone phosphate => Methylglyoxal. Glycerone phosphate <=> Methylglyoxal + Orthophosphate (R01016, EC 4.2.3.3). Catalysed by methylglyoxal synthase: CK5_26200.
* Propane-1,2-diol <=> (S)-Lactaldehyde. Propane-1,2-diol + NAD+ <=> (S)-Lactaldehyde + NADH + H+ (R02257, EC 1.1.1.77). Catalysed by lactaldehyde reductase: CK5_32750.
* Propanal => Propanoyl-CoA. Propanal + NAD+ + CoA <=> Propanoyl-CoA + NADH + H+ (R09097, EC 1.2.1.87). Catalysed by propionaldehyde dehydrogenase: CK5_18240.
* (S)-Lactate <=> Lactoyl-CoA. Lactoyl-CoA + Propanoate <=> (S)-Lactate + Propanoyl-CoA (R01449, EC 2.8.3.1). Catalysed by propionate CoA-transferase: CK5_21710, CK5_33950, CK5_34220.

Name of this pathway: Propanoate metabolism - Blautia obeum
KEGG pathway rob00640
Class: Metabolism > Carbohydrate metabolism
